EMBL GEMs Desulfobulbus elongatus DSM 2908: Nucleotide Salvage Pathway
Organism: Desulfobulbus elongatus DSM 2908
95 reactions and 49 genes.
The model file names no subsystems; reactions are grouped by the subsystem or pathway that their identifiers have in BiGG, VMH, KEGG or MetaCyc, so a group may be only a fragment of its pathway.

reaction | equation | compartment | EC | gene rule | PMID
Adenylate kinase | AMP + ATP ⇌ 2 ADP | cytosol | 2.7.4.3 | WP_028318853.1 | -
Adentylate kinase (GTP) | AMP + GTP ⇌ ADP + GDP | cytosol | 2.7.4.4 | WP_028317684.1 or WP_028318853.1 | -
Adenylate cyclase | ATP → CAMP + Diphosphate | cytosol | 4.6.1.1 | WP_051553831.1 or WP_084312733.1 | -
3',5'-cyclic-nucleotide phosphodiesterase | CAMP + H2O → AMP + H+ | cytosol | 3.1.4.53 | WP_084312988.1 | -
Ap4A synthetase | 2 ATP + H+ → P1,P4-Bis(5'-adenosyl) tetraphosphate + Diphosphate | cytosol | 2.7.7 | WP_028318688.1 | -
Ap4A hydrolase | P1,P4-Bis(5'-adenosyl) tetraphosphate + H2O → 2 ADP + 2 H+ | cytosol | 3.6.1.41 | WP_028318760.1 | -
ATP amine hydrolysis (spontaneous) | ATP + H+ + H2O → ITP + Ammonium | cytosol | 3.5.4.18 | none (spontaneous) | -
Adentylate kinase (ITP) | AMP + ITP ⇌ ADP + IDP | cytosol | - | WP_028318853.1 | -
Nucleoside triphosphate pyrophosphorylase (itp) | H2O + ITP → H+ + IMP + Diphosphate | cytosol | 3.6.1.8 | WP_028317130.1 | -
5'-nucleotidase (IMP) | H2O + IMP → Inosine + Phosphate | cytosol | 3.1.3.5 | WP_028317830.1 | -
Purine-nucleoside phosphorylase (Inosine) | Inosine + Phosphate ⇌ Hypoxanthine + Alpha-D-Ribose 1-phosphate | cytosol | 2.4.2.15 | WP_028319715.1 or WP_051553623.1 | -
Hypoxanthine dehydrogenase | H2O + Hypoxanthine + NAD+ → H+ + NADH + Xanthine | cytosol | 1.17.1.4 | WP_028318221.1 or WP_028319481.1 or WP_084312351.1 | -
Purine-nucleoside phosphorylase (Xanthosine) | Phosphate + Xanthosine ⇌ Alpha-D-Ribose 1-phosphate + Xanthine | cytosol | 2.4.2.1 | WP_028319715.1 or WP_051553623.1 | -
Purine-nucleoside phosphorylase (Adenosine) | Adenosine + Phosphate ⇌ Adenine + Alpha-D-Ribose 1-phosphate | cytosol | 2.4.2.1 | WP_028319715.1 or WP_051553623.1 | -
Adenine phosphoribosyltransferase | Adenine + 5-Phospho-alpha-D-ribose 1-diphosphate → AMP + Diphosphate | cytosol | 2.4.2.8 | WP_028317200.1 | -
Purine-nucleoside phosphorylase (Deoxyadenosine) | Deoxyadenosine + Phosphate ⇌ 2-Deoxy-D-ribose 1-phosphate + Adenine | cytosol | 2.4.2.1 | WP_028319715.1 or WP_051553623.1 | -
Deoxyuridine phosphorylase | Deoxyuridine + Phosphate ⇌ 2-Deoxy-D-ribose 1-phosphate + Uracil | cytosol | 2.4.2.4 | - | -
Purine-nucleoside phosphorylase (Deoxyguanosine) | Deoxyguanosine + Phosphate ⇌ 2-Deoxy-D-ribose 1-phosphate + Guanine | cytosol | 2.4.2.4 | WP_028319715.1 or WP_051553623.1 | -
Purine-nucleoside phosphorylase (Deoxyinosine) | Deoxyinosine + Phosphate ⇌ 2-Deoxy-D-ribose 1-phosphate + Hypoxanthine | cytosol | 2.4.2.4 | WP_028319715.1 or WP_051553623.1 | -
Hypoxanthine phosphoribosyltransferase (Hypoxanthine) | Hypoxanthine + 5-Phospho-alpha-D-ribose 1-diphosphate → IMP + Diphosphate | cytosol | 2.4.2.8 | WP_028317200.1 | -
Guanine phosphoribosyltransferase | Guanine + 5-Phospho-alpha-D-ribose 1-diphosphate → GMP + Diphosphate | cytosol | 2.4.2.8 | WP_028317200.1 | -
Guanylate kinase (GMP:ATP) | ATP + GMP ⇌ ADP + GDP | cytosol | 2.7.4.8 | WP_028317684.1 | -
5'-nucleotidase (GMP) | GMP + H2O → Guanosine + Phosphate | cytosol | 3.1.3.5 | WP_028317065.1 or WP_028317830.1 | -
Purine-nucleoside phosphorylase (Guanosine) | Guanosine + Phosphate ⇌ Guanine + Alpha-D-Ribose 1-phosphate | cytosol | 2.4.2.15 | WP_028319715.1 or WP_051553623.1 | -
Uracil phosphoribosyltransferase | 5-Phospho-alpha-D-ribose 1-diphosphate + Uracil → Diphosphate + UMP | cytosol | 2.4.2.9 | WP_028319153.1 | -
5'-nucleotidase (UMP) | H2O + UMP → Phosphate + Uridine | cytosol | 3.1.3.5 | WP_028317065.1 or WP_028317830.1 | -
UMP kinase | ATP + UMP ⇌ ADP + UDP | cytosol | 2.7.4.4 | WP_028317515.1 or WP_028319773.1 | -
Xanthine dehydrogenase | H2O + NAD+ + Xanthine → H+ + NADH + Urate | cytosol | 1.17.1.4 | WP_028318221.1 or WP_028319481.1 or WP_084312351.1 | -
Xanthine phosphoribosyltransferase | 5-Phospho-alpha-D-ribose 1-diphosphate + Xanthine → Diphosphate + Xanthosine 5'-phosphate | cytosol | 2.4.2.8 | WP_028317200.1 | -
5'-nucleotidase (XMP) | H2O + Xanthosine 5'-phosphate → Phosphate + Xanthosine | cytosol | 3.1.3.5 | WP_028317065.1 or WP_028317830.1 | -
Cytosine deaminase | Cytosine + H+ + H2O → Ammonium + Uracil | cytosol | 3.5.4.1 | WP_051553749.1 | -
Cytidylate kinase (CMP) | ATP + CMP ⇌ ADP + CDP | cytosol | 2.7.4.25 | WP_028317515.1 or WP_028319773.1 | -
Nucleoside-diphosphate kinase (ATP:CDP) | ATP + CDP ⇌ ADP + CTP | cytosol | 2.7.4.6 | WP_028318056.1 or WP_028318853.1 | -
Nucleoside triphosphate pyrophosphorylase (ctp) | CTP + H2O → CMP + H+ + Diphosphate | cytosol | 3.6.1.8 | WP_028317998.1 | -
Ribonucleoside triphosphate reductase  CTP | CTP + Reduced thioredoxin → DCTP + H2O + Oxidized thioredoxin | cytosol | 1.17.4.2 | WP_028317877.1 | -
Nucleoside-diphosphate kinase (ATP:dCDP) | ATP + DCDP ⇌ ADP + DCTP | cytosol | 2.7.4.6 | WP_028318056.1 or WP_028318853.1 | -
Nucleoside triphosphate pyrophosphorylase (dctp) | DCTP + H2O → DCMP + H+ + Diphosphate | cytosol | 3.6.1.65 | WP_028317998.1 | -
Cytidylate kinase (dCMP) | ATP + DCMP ⇌ ADP + DCDP | cytosol | 2.7.4.25 | WP_028317515.1 or WP_028319773.1 | -
5'-nucleotidase (dCMP) | DCMP + H2O → Deoxycytidine + Phosphate | cytosol | 3.1.3.89 | WP_028317065.1 or WP_028317830.1 | -
Ribonucleoside-diphosphate reductase (CDP) | CDP + Reduced thioredoxin → DCDP + H2O + Oxidized thioredoxin | cytosol | 1.17.4.1 | WP_028317649.1 or WP_028319074.1 or WP_051554426.1 | -
Diguanylate cyclase | 2 GTP → 2 Diphosphate + Cyclic diguanosine monophosphate | cytosol | - | WP_028317623.1 or WP_028317709.1 or WP_028317997.1 or WP_028318021.1 or WP_028318121.1 or WP_028319173.1 or WP_051553494.1 or WP_051553765.1 or WP_051553772.1 or WP_084312244.1 or WP_084312655.1 or WP_084312988.1 | -
GTP diphosphohydrolase | GTP + 2 H2O → GMP + 2 H+ + 2 Phosphate | cytosol | 3.6.1.5 | WP_028318840.1 | -
GTP amine hydrolysis (spontaneous) | GTP + H+ + H2O → Ammonium + XTP | cytosol | - | none (spontaneous) | -
Nucleoside triphosphate pyrophosphorylase (xtp) | H2O + XTP → H+ + Diphosphate + Xanthosine 5'-phosphate | cytosol | 3.6.1.66 | WP_028317130.1 or WP_035216016.1 | -
Guanylate cyclase | GTP → 3',5'-Cyclic GMP + Diphosphate | cytosol | 4.6.1.2 | WP_051553831.1 | -
3',5'-cyclic-nucleotide phosphodiesterase | 3',5'-Cyclic GMP + H2O → GMP + H+ | cytosol | 3.1.4.35 | WP_084312988.1 | -
Linear diguanylate phosphodiesterase | H2O + 5-Phosphoguanylyl(3->5)guanosine → 2 GMP + H+ | cytosol | - | - | -
Nucleoside-diphosphate kinase (ATP:GDP) | ATP + GDP ⇌ ADP + GTP | cytosol | 2.7.4.6 | WP_028318056.1 or WP_028318853.1 | -
Nucleoside-diphosphate kinase (ATP:UDP) | ATP + UDP ⇌ ADP + UTP | cytosol | 2.7.4.6 | WP_028318056.1 or WP_028318853.1 | -
Nucleoside triphosphate pyrophosphorylase (utp) | H2O + UTP → H+ + Diphosphate + UMP | cytosol | 3.6.1.8 | WP_028317998.1 | -
Ribonucleoside triphosphate reductase  UTP | Reduced thioredoxin + UTP → DUTP + H2O + Oxidized thioredoxin | cytosol | 1.17.4.2 | WP_028317877.1 | -
DUTP diphosphatase | DUTP + H2O → DUMP + H+ + Diphosphate | cytosol | 3.6.1.23 | WP_028317618.1 or WP_028317998.1 | -
5'-nucleotidase (dUMP) | DUMP + H2O → Deoxyuridine + Phosphate | cytosol | 3.1.3.89 | WP_028317065.1 | -
Thymidylate synthase | DUMP + 5,10-Methylenetetrahydrofolate → 7,8-Dihydrofolate + DTMP | cytosol | 2.1.1.45 | WP_028318188.1 or WP_028319160.1 | -
DTMP kinase | ATP + DTMP ⇌ ADP + DTDP | cytosol | 2.7.4.9 | WP_028318505.1 | -
Nucleoside-diphosphate kinase (ATP:dTDP) | ATP + DTDP ⇌ ADP + DTTP | cytosol | 2.7.4.6 | WP_028318056.1 or WP_028318853.1 | -
Nucleoside triphosphate pyrophosphorylase (dttp) | DTTP + H2O → DTMP + H+ + Diphosphate | cytosol | 3.6.1.19 | WP_028317998.1 | -
5'-nucleotidase (dTMP) | DTMP + H2O → Phosphate + Thymidine | cytosol | 3.1.3.89 | WP_028317065.1 or WP_028317830.1 | -
Thymidine kinase (ATP:thymidine) | ATP + Thymidine → ADP + DTMP + H+ | cytosol | 2.7.1.21 | WP_028318505.1 | -
Uridylate kinase (dUMP) | ATP + DUMP ⇌ ADP + DUDP | cytosol | 2.7.4.9 | WP_028317515.1 or WP_028318505.1 or WP_028319773.1 | -
Nucleoside-diphosphate kinase (ATP:dUDP) | ATP + DUDP ⇌ ADP + DUTP | cytosol | 2.7.4.6 | WP_028318056.1 or WP_028318853.1 | -
Nicotinate-nucleotide adenylyltransferase | ATP + H+ + Nicotinate D-ribonucleotide ⇌ Deamino-NAD+ + Diphosphate | cytosol | 2.7.7.18 | WP_028317910.1 | -
5'-nucleotidase (XMP) | H2O + Xanthosine 5'-phosphate → Phosphate + Xanthosine | periplasm | 3.1.3.5 | WP_035216045.1 | -
5'-nucleotidase (IMP) | H2O + IMP → Inosine + Phosphate | periplasm | 3.1.3.5 | WP_035216045.1 | -
5'-nucleotidase (UMP) | H2O + UMP → Phosphate + Uridine | periplasm | 3.1.3.5 | WP_035216045.1 | -
5'-nucleotidase (dCMP) | DCMP + H2O → Deoxycytidine + Phosphate | periplasm | 3.1.3.89 | WP_035216045.1 | -
5'-nucleotidase (CMP) | CMP + H2O → Cytidine + Phosphate | cytosol | 3.1.3.91 | WP_028317065.1 or WP_028317830.1 | -
5'-nucleotidase (CMP) | CMP + H2O → Cytidine + Phosphate | periplasm | 3.1.3.91 | WP_035216045.1 | -
5'-nucleotidase (dTMP) | DTMP + H2O → Phosphate + Thymidine | periplasm | 3.1.3.89 | WP_035216045.1 | -
5'-nucleotidase (dAMP) | DAMP + H2O → Deoxyadenosine + Phosphate | periplasm | 3.1.3.89 | WP_035216045.1 | -
5'-nucleotidase (AMP) | AMP + H2O → Adenosine + Phosphate | cytosol | 3.1.3.5 | WP_028317065.1 or WP_028317830.1 | -
Adenosine kinase | Adenosine + ATP → ADP + AMP + H+ | cytosol | 2.7.1.74 | WP_028318853.1 | -
5'-nucleotidase (AMP) | AMP + H2O → Adenosine + Phosphate | periplasm | 3.1.3.5 | WP_035216045.1 | -
5'-nucleotidase (dGMP) | DGMP + H2O → Deoxyguanosine + Phosphate | periplasm | 3.1.3.89 | WP_035216045.1 | -
5'-nucleotidase (GMP) | GMP + H2O → Guanosine + Phosphate | periplasm | 3.1.3.5 | WP_035216045.1 | -
Nucleoside triphosphate pyrophosphorylase (gtp) | GTP + H2O → GMP + H+ + Diphosphate | cytosol | 3.6.1.8 | WP_028317998.1 or WP_028318997.1 or WP_084312292.1 | -
Nucleoside triphosphate pyrophosphorylase (atp) | ATP + H2O → AMP + H+ + Diphosphate | cytosol | 3.6.1.8 | WP_028317998.1 | -
Ribonucleoside-diphosphate reductase (ADP) | ADP + Reduced thioredoxin → DADP + H2O + Oxidized thioredoxin | cytosol | 1.17.4.1 | WP_028317649.1 or WP_028319074.1 or WP_051554426.1 | -
Deoxyadenylate kinase | ATP + DAMP ⇌ ADP + DADP | cytosol | 2.7.4.3 | WP_028318853.1 or WP_051554184.1 | -
Nucleoside-diphosphate kinase (ATP:dADP) | ATP + DADP ⇌ ADP + DATP | cytosol | 2.7.4.6 | WP_028318056.1 or WP_028318853.1 | -
DATP amine hydrolysis (spontaneous) | DATP + H+ + H2O → DITP + Ammonium | cytosol | - | none (spontaneous) | -
Nucleoside triphosphate pyrophosphorylase (ditp) | DITP + H2O → DIMP + H+ + Diphosphate | cytosol | 3.6.1.66 | WP_028317130.1 or WP_035216016.1 | -
5'-nucleotidase (dIMP) | DIMP + H2O → Deoxyinosine + Phosphate | cytosol | - | - | -
Nucleoside triphosphate pyrophosphorylase (datp) | DATP + H2O → DAMP + H+ + Diphosphate | cytosol | 3.6.1.19 | WP_028317998.1 | -
5'-nucleotidase (dAMP) | DAMP + H2O → Deoxyadenosine + Phosphate | cytosol | 3.1.3.89 | WP_028317065.1 or WP_028317830.1 | -
Ribonucleoside-diphosphate reductase (GDP) | GDP + Reduced thioredoxin → DGDP + H2O + Oxidized thioredoxin | cytosol | 1.17.4.1 | WP_028317649.1 or WP_028319074.1 or WP_051554426.1 | -
Deoxyguanylate kinase (dGMP:ATP) | ATP + DGMP ⇌ ADP + DGDP | cytosol | 2.7.4.8 | WP_028317684.1 | -
Nucleoside-diphosphate kinase (ATP:dGDP) | ATP + DGDP ⇌ ADP + DGTP | cytosol | 2.7.4.6 | WP_028318056.1 or WP_028318853.1 | -
Nucleoside triphosphate pyrophosphorylase (dgtp) | DGTP + H2O → DGMP + H+ + Diphosphate | cytosol | 3.6.1.19 | WP_028317998.1 or WP_028318997.1 or WP_084312292.1 | -
5'-nucleotidase (dGMP) | DGMP + H2O → Deoxyguanosine + Phosphate | cytosol | 3.1.3.89 | WP_028317065.1 or WP_028317830.1 | -
Nucleoside triphosphate tripolyhydrolase | DGTP + H2O → Deoxyguanosine + Inorganic triphosphate | cytosol | 3.1.5.1 | WP_035216666.1 | -
Ribonucleoside-diphosphate reductase (UDP) | Reduced thioredoxin + UDP → DUDP + H2O + Oxidized thioredoxin | cytosol | 1.17.4.1 | WP_028317649.1 or WP_028319074.1 or WP_051554426.1 | -
Ribonucleoside triphosphate reductase  ATP | ATP + Reduced thioredoxin → DATP + H2O + Oxidized thioredoxin | cytosol | 1.17.4.2 | WP_028317877.1 | -
Ribonucleoside-triphosphate reductase (ATP) (flavodoxin) | ATP + Flavodoxin (reduced) - obsolete → DATP + H2O + Flavodoxin (oxidized) - obsolete | cytosol | - | - | -
Ribonucleoside triphosphate reductase  GTP | GTP + Reduced thioredoxin → DGTP + H2O + Oxidized thioredoxin | cytosol | 1.17.4.2 | WP_028317877.1 | -

Genes: WP_028318853.1, WP_028317684.1, WP_051553831.1, WP_084312733.1, WP_028317200.1, WP_028318760.1, WP_028318688.1, WP_051553749.1, WP_028317515.1, WP_028319773.1, WP_051554184.1, WP_028317623.1, WP_028317709.1, WP_028317997.1, WP_028318021.1, WP_028318121.1, WP_028319173.1, WP_051553494.1, WP_051553765.1, WP_051553772.1, WP_084312244.1, WP_084312655.1, WP_084312988.1, WP_028318505.1, WP_028317618.1, WP_028317998.1, WP_028318840.1, WP_028318221.1, WP_028319481.1, WP_084312351.1, WP_028318056.1, WP_028317910.1, WP_028317065.1, WP_028317830.1, WP_035216045.1, WP_028318997.1, WP_084312292.1, WP_028317130.1, WP_035216016.1, WP_035216666.1, WP_028319715.1, WP_051553623.1, WP_028317649.1, WP_028319074.1, WP_051554426.1, WP_028317877.1, WP_028318188.1, WP_028319160.1, WP_028319153.1